Organism: Vibrio ichthyoenteri ATCC 700023. Proteins placed by automatic annotation (unreviewed entries).

Member: 3-deoxy-8-phosphooctulonate synthase (EC 2.5.1.55). Genes: kdsA (VII00023_15836, F9RZV6)
  D-arabinose 5-phosphate + phosphoenolpyruvate + H2O = 3-deoxy-alpha-D-manno-2-octulosonate-8-phosphate + phosphate [RHEA:14053]
Member: Kdo2-lipid IVA acyltransferase (EC 2.3.1.241). Genes: lpxL (VII00023_01015, F9S4J9), lpxL (VII00023_09404, F9S7D1)
  an alpha-Kdo-(2->4)-alpha-Kdo-(2->6)-lipid IVA + a fatty acyl-[ACP] = an alpha-Kdo-(2->4)-alpha-Kdo-(2->6)-(acyl)-lipid IVA + holo-[ACP] [RHEA:69396]
Member: acyl-Kdo2-lipid IVA acyltransferase (EC 2.3.1.243). Genes: lpxM (VII00023_01145, F9S4M5)
  an alpha-Kdo-(2->4)-alpha-Kdo-(2->6)-(acyl)-lipid IVA + a fatty acyl-[ACP] = an alpha-Kdo-(2->4)-alpha-Kdo-(2->6)-lipid A + holo-[ACP] [RHEA:69400]

Pathway: lipopolysaccharide biosynthesis (bacterial outer membrane biogenesis) in Vibrio ichthyoenteri ATCC 700023.
